Pathway: D-Amino acid metabolism - Brevibacillus choshinensis
KEGG pathway bchs00470
Organism: Brevibacillus choshinensis (Prokaryotes > Bacteria > Bacilli > Brevibacillus)
Derived from the reference map by orthology, which does not show that the pathway is active here.
Only part of this genome's gene assignments is listed here.
Class: Metabolism > Metabolism of other amino acids

[Reactions]
- 1-Pyrroline-4-hydroxy-2-carboxylate => 2,5-Dioxopentanoate. 1-Pyrroline-4-hydroxy-2-carboxylate + H2O <=> 2,5-Dioxopentanoate + Ammonia (R02280, EC 3.5.4.22). Catalysed by 1-pyrroline-4-hydroxy-2-carboxylate deaminase: JNE38_23785.
- D-Ornithine <=> 5-Amino-2-oxopentanoic acid. D-Ornithine + 2-Oxo acid <=> 5-Amino-2-oxopentanoic acid + D-Amino acid (R02459, EC 2.6.1.21). Catalysed by D-alanine transaminase: dat (JNE38_11950).
- D-Arginine <=> 5-Guanidino-2-oxopentanoate. D-Arginine + 2-Oxo acid <=> 5-Guanidino-2-oxopentanoate + D-Amino acid (R02924, EC 2.6.1.21). Catalysed by D-alanine transaminase: dat.
- L-Arginine <=> D-Arginine (R00567, EC 5.1.1.10). Catalysed by amino-acid racemase: JNE38_23275.
- L-Alanine <=> D-Alanine (R00401, EC 5.1.1.1). Catalysed by alanine racemase: alr (JNE38_02830).
- D-Alanine <=> Pyruvate. D-Alanine + 2-Oxoglutarate <=> Pyruvate + D-Glutamate (R01148, EC 2.6.1.21). Catalysed by D-alanine transaminase: dat.
- D-Alanine => D-Alanyl-D-alanine. ATP + 2 D-Alanine <=> ADP + Orthophosphate + D-Alanyl-D-alanine (R01150, EC 6.3.2.4). Catalysed by D-alanine-D-alanine ligase: JNE38_10770.
- D-Alanine <=> Pyruvate. D-Amino acid + Pyruvate <=> 2-Oxo acid + D-Alanine (R01344, EC 2.6.1.21). Catalysed by D-alanine transaminase: dat.
- L-Glutamine <=> D-Glutamine (R00579, EC 5.1.1.10). Catalysed by amino-acid racemase: JNE38_23275.
- D-Glutamine => D-Glutamate. D-Glutamine + H2O <=> D-Glutamate + Ammonia (R01579, EC 3.5.1.2). Catalysed by glutaminase: glsA (JNE38_11750); phosphoribosylformylglycinamidine synthase subunit PurQ / glutaminase: purQ (JNE38_03355).
- D-Glutamate => UDP-N-acetylmuramoyl-L-alanyl-D-glutamate. ATP + UDP-N-acetylmuramoyl-L-alanine + D-Glutamate <=> ADP + Orthophosphate + UDP-N-acetylmuramoyl-L-alanyl-D-glutamate (R02783, EC 6.3.2.9). Catalysed by UDP-N-acetylmuramoylalanine--D-glutamate ligase: JNE38_19475.
- N-Acetyl-D-glutamate <=> N-Acetyl-L-glutamate (R13097, EC 5.1.1.25). Catalysed by L-Ala-D/L-Glu epimerase / N-acetyl-D-glutamate racemase: JNE38_01110, JNE38_24975.
- L-Glutamate <=> D-Glutamate (R00260, EC 5.1.1.3). Catalysed by glutamate racemase: racE (JNE38_09635).
- L-Serine <=> D-Serine (R00589, EC 5.1.1.10). Catalysed by amino-acid racemase: JNE38_23275.
- L-Ornithine <=> D-Ornithine (R00672, EC 5.1.1.10). Catalysed by amino-acid racemase: JNE38_23275.
- D-Phenylalanine <=> Phenylpyruvate. D-Phenylalanine + 2-Oxoglutarate <=> Phenylpyruvate + D-Glutamate (R01582, EC 2.6.1.21). Catalysed by D-alanine transaminase: dat.
- L-Cysteine <=> D-Cysteine (R00903, EC 5.1.1.10). Catalysed by amino-acid racemase: JNE38_23275.
- D-Cysteine => Pyruvate. D-Cysteine + H2O <=> Hydrogen sulfide + Ammonia + Pyruvate (R01874, EC 4.4.1.15). Catalysed by D-cysteine desulfhydrase: JNE38_07600, JNE38_25350.
- L-Proline <=> D-Proline (R01255, EC 5.1.1.4). Catalysed by proline racemase: JNE38_23775, JNE38_23790.
- LL-2,6-Diaminoheptanedioate <=> meso-2,6-Diaminoheptanedioate (R02735, EC 5.1.1.7). Catalysed by diaminopimelate epimerase: JNE38_21460.
- meso-2,6-Diaminoheptanedioate => L-Lysine. meso-2,6-Diaminoheptanedioate <=> L-Lysine + CO2 (R00451, EC 4.1.1.20). Catalysed by diaminopimelate decarboxylase: lysA (JNE38_12440).
- L-Lysine <=> D-Lysine (R00460, EC 5.1.1.10). Catalysed by amino-acid racemase: JNE38_23275.
- D-Lysine => 6-Amino-2-oxohexanoate. D-Lysine + 2-Oxo acid <=> 6-Amino-2-oxohexanoate + D-Amino acid (R02851, EC 2.6.1.21). Catalysed by D-alanine transaminase: dat.
